Organism: Limosilactobacillus albertensis. Proteins placed by automatic annotation (unreviewed entries).

Sub-pathway: 5-phospho-alpha-D-ribose 1-diphosphate from D-ribose 5-phosphate (route I)
Step 1 of 1: ribose-phosphate diphosphokinase (EC 2.7.6.1). Genes: prs (H5S40_09720, A0A7W3TTI1), prs (H5S40_03975, A0A7W3Y8B3)
  D-ribose 5-phosphate + ATP = 5-phospho-alpha-D-ribose 1-diphosphate + AMP + H(+) [RHEA:15609]

Not placed at a step:
Member: phosphopentomutase (EC 5.4.2.7). Genes: deoB (H5S40_04340, A0A7W3Y7V9), deoB (H5S40_08080, A0A7W3Y945)
  alpha-D-ribose 1-phosphate = D-ribose 5-phosphate [RHEA:18793]
  2-deoxy-alpha-D-ribose 1-phosphate = 2-deoxy-D-ribose 5-phosphate [RHEA:27658]

Pathway: 5-phospho-alpha-D-ribose 1-diphosphate biosynthesis (metabolic intermediate biosynthesis) in Limosilactobacillus albertensis.
